AGORA2 Tannerella sp 6 1 58FAA CT1, a genome-scale metabolic model of Tannerella sp 6 1 58FAA CT1: subsystems with one or two reactions

Aminobenzoate degradation
- 4-nitrophenyl phosphate(2-) + H2O => H+ + phosphate + 4-Hydroxynitrobenzene, p-Nitrophenol in the cytosol. 4-Nitrophenyl phosphate phosphohydrolase (EC 3.1.3.1, 3.1.3.2, 3.1.3.41), encoded by HMPREF1033_RS11685 or HMPREF1033_RS12805.

Phosphonate and phosphinate metabolism
- (2-Aminoethyl)phosphonate + Pyruvate => L-alanine + Phosphonoacetaldehyde in the cytosol. 2 aminoethylphosphonate pyruvate transaminase (EC 2.6.1.37), encoded by HMPREF1033_RS04890.

Glutathione metabolism
- L-cysteinylglycine + H2O => L-cysteine + Glycine in the cytosol. Alanyl Aminopeptidase (Cys-Gly) (EC 3.4.11.1, 3.4.11.2, 3.4.11.23, 3.4.13.-, 3.4.13.18), encoded by HMPREF1033_RS10320 or (HMPREF1033_RS01375 or HMPREF1033_RS10725).
- 2 Reduced glutathione + NADP+ <=> Oxidized glutathione + H+ + NADPH in the cytosol. glutathione disulfide reductase (EC 1.8.1.7), no gene assigned.

Beta-alanine metabolism
- L-aspartate + H+ => beta-alanine + CO2 in the cytosol. Aspartate 1-Decarboxylase (EC 4.1.1.11, 4.1.1.15), encoded by HMPREF1033_RS01505.

Benzoate degradation
- 2-Carboxy-2,5-dihydro-5-oxofuran-2-acetate + H+ => 5-Oxo-4,5-dihydrofuran-2-acetate + CO2 in the cytosol. 4-carboxymuconolactone decarboxylase (EC 4.1.1.44), encoded by HMPREF1033_RS02645 or HMPREF1033_RS14705.

Nucleotide sugar metabolism
- dTTP + D-Glucose 1-phosphate + H+ => dTDP-glucose(2-) + Diphosphate in the cytosol. Glucose-1-Phosphate Thymidylyltransferase (EC 2.7.7.24), encoded by HMPREF1033_RS03520 or HMPREF1033_RS11585 or HMPREF1033_RS00070.
- dTDP-glucose(2-) => dTDP-4-dehydro-6-deoxy-alpha-D-glucose(2-) + H2O in the cytosol. DTDPglucose 4, 6-Dehydratase (EC 4.2.1.46), encoded by HMPREF1033_RS00065 or HMPREF1033_RS03505.

Heparan sulfate degradation
- H2O + Lactulose => D-Fructose + D-Galactose in the cytosol. B-galactosidase (Lactulose), encoded by 665949.3.3319_12.peg or 665949.3.3358_12.peg or 665949.3.912_12.peg.

tRNA Charging
- ATP + L-glutamate + tRNA (Glu) => AMP + L-Glutamyl-tRNA(Glu) + Diphosphate in the cytosol. Glutamyl-tRNA synthetase (EC 6.1.1.17), encoded by HMPREF1033_RS08035.

Tetrahydrobiopterin metabolism
- GTP + H2O => 7,8-dihydroneopterin 3-triphosphate(4-) + Formate + H+ in the cytosol. GTP Cyclohydrolase I (EC 3.5.4.16), encoded by HMPREF1033_RS04555.

Aminophosphonate metabolism
- H2O + Phosphonoacetaldehyde => Acetaldehyde + phosphate in the cytosol. phosphonoacetaldehyde hydrolase (EC 3.11.1.1), encoded by HMPREF1033_RS04885.

Oxidative phosphorylation
- H2O + Diphosphate => H+ + 2 phosphate in the cytosol. Inorganic Diphosphatase (EC 3.6.1.1), no gene assigned.
- H2O + triphosphate(5-) => H+ + phosphate + Diphosphate in the cytosol. Inorganic Triphosphatase (EC 3.6.1.25), no gene assigned.

Others
- NADP+ + Protein dithiol <=> H+ + NADPH + Protein disulfide in the cytosol. NADPH protein-disulfide oxidoreductase, encoded by HMPREF1033_RS07155 or HMPREF1033_RS14360.
- H2O + Peptide-L-methionine + Oxidized thioredoxin <=> Peptide-L-methionine (R)-S-oxide + Reduced thioredoxin in the cytosol. Peptide-methionine thioredoxin-disulfide S-oxidoreductase, encoded by HMPREF1033_RS07015.

Sulfur metabolism
- ATP + GTP + H2O + sulfate => 5-adenylyl sulfate(2-) + GDP + phosphate + Diphosphate in the cytosol. Sulfate adenyltransferase (EC 2.7.7.4), encoded by HMPREF1033_RS04125 and HMPREF1033_RS04130.
- H+ + NADPH + Oxidized thioredoxin <=> NADP+ + Reduced thioredoxin in the cytosol. Thioredoxin reductase (EC 1.8.1.9), encoded by HMPREF1033_RS03245.